L-valine degradation in Thermanaeromonas toyohensis ToBE

Class: Amino-acid degradation. Proteins placed by automatic annotation (unreviewed entries).

Member: 3-hydroxyisobutyrate dehydrogenase (EC 1.1.1.31). Genes: SAMN00808754_0847 (A0A1W1VJ79)
  3-hydroxy-2-methylpropanoate + NAD(+) = 2-methyl-3-oxopropanoate + NADH + H(+) [RHEA:17681]
